Organism: Serinibacter salmoneus. Proteins placed by automatic annotation (unreviewed entries).

Sub-pathway: N(2)-acetyl-L-ornithine from L-glutamate
Step 1 of 4: amino-acid N-acetyltransferase (EC 2.3.1.1); glutamate N-acetyltransferase (EC 2.3.1.35). Genes: argJ (ATL40_0996, A0A2A9CZ88)
  L-glutamate + acetyl-CoA = N-acetyl-L-glutamate + CoA + H(+) [RHEA:24292]
  N(2)-acetyl-L-ornithine + L-glutamate = N-acetyl-L-glutamate + L-ornithine [RHEA:15349]
Step 2 of 4: acetylglutamate kinase (EC 2.7.2.8). Genes: argB (ATL40_0997, A0A2A9CYD2)
  N-acetyl-L-glutamate + ATP = N-acetyl-L-glutamyl 5-phosphate + ADP [RHEA:14629]
Step 3 of 4: N-acetyl-gamma-glutamyl-phosphate reductase (EC 1.2.1.38). Genes: argC (ATL40_0995, A0A2A9CZK6)
  N-acetyl-L-glutamate 5-semialdehyde + phosphate + NADP(+) = N-acetyl-L-glutamyl 5-phosphate + NADPH + H(+) [RHEA:21588]
Step 4 of 4: acetylornithine transaminase (EC 2.6.1.11). Genes: argD (ATL40_0998, A0A2A9CYC4)
  N(2)-acetyl-L-ornithine + 2-oxoglutarate = N-acetyl-L-glutamate 5-semialdehyde + L-glutamate [RHEA:18049]

Sub-pathway: carbamoyl phosphate from bicarbonate
Step 1 of 1: carbamoyl-phosphate synthase (glutamine-hydrolyzing) (EC 6.3.5.5). Genes: carA (ATL40_1211, A0A2A9CZ11)
  hydrogencarbonate + L-glutamine + 2 ATP + H2O = carbamoyl phosphate + L-glutamate + 2 ADP + phosphate + 2 H(+) [RHEA:18633]
  L-glutamine + H2O = L-glutamate + NH4(+) [RHEA:15889]
Step 1 of 1: carbamoyl-phosphate synthase (glutamine-hydrolyzing) (EC 6.3.5.5); carbamoyl-phosphate synthase (ammonia) (EC 6.3.4.16). Genes: carB (ATL40_1212, A0A2A9CYY7)
  hydrogencarbonate + L-glutamine + 2 ATP + H2O = carbamoyl phosphate + L-glutamate + 2 ADP + phosphate + 2 H(+) [RHEA:18633]
  hydrogencarbonate + NH4(+) + 2 ATP = carbamoyl phosphate + 2 ADP + phosphate + 2 H(+) [RHEA:18029]

Sub-pathway: L-arginine from L-ornithine and carbamoyl phosphate
Step 2 of 3: argininosuccinate synthase (EC 6.3.4.5). Genes: argG (ATL40_1622, A0A2A9D2G0)
  L-citrulline + L-aspartate + ATP = 2-(N(omega)-L-arginino)succinate + AMP + diphosphate + H(+) [RHEA:10932]
Step 3 of 3: argininosuccinate lyase (EC 4.3.2.1). Genes: argH (ATL40_1001, A0A2A9CZ90)
  2-(N(omega)-L-arginino)succinate = fumarate + L-arginine [RHEA:24020]

Not placed at a step:
Other members. Genes: argR (ATL40_1000, A0A2A9D0S5)

Pathway: L-arginine biosynthesis (amino-acid biosynthesis) in Serinibacter salmoneus.
